C4 acid pathway in Nicotiana sylvestris

Class: Photosynthesis. Proteins placed by automatic annotation (unreviewed entries).

Member: glycine transaminase (EC 2.6.1.4); alanine--glyoxylate transaminase (EC 2.6.1.44). Genes: LOC104212315 (A0A1U7UUW7), LOC104216677 (A0A1U7VJI5)
  glycine + 2-oxoglutarate = glyoxylate + L-glutamate [RHEA:14089]
  glyoxylate + L-alanine = glycine + pyruvate [RHEA:24248]
Other members. Genes: LOC104232014 (A0A1U7XAD2), LOC104244390 (A0A1U7YH02)
